One subsystem of Gut microbiome atlas model msp_0616, a genome-scale metabolic model of Prevotella buccae (metagenomic species pangenome msp_0616): 19 reactions.
The model file names no subsystems; reactions are grouped by the subsystem or pathway that their identifiers have in BiGG, VMH, KEGG or MetaCyc, so a group may be only a fragment of its pathway.

1. L-Serine hydro-lyase (adding indoleglycerol-phosphate), EC 4.2.1.20
   L-Serine + indol → H2O + L-Tryptophan  (cytosol)

2. L-Arogenate hydro-lyase (decarboxylating), EC 4.2.1.51, 4.2.1.91
   H+ + Pretyrosine → H2O + CO2 + L-Phenylalanine  (cytosol)

3. L-Aspartate:2-oxoglutarate aminotransferase, EC 2.6.1.57, 2.6.1.78
   Oxaloacetate + Pretyrosine ⇌ L-Aspartate + Prephenate  (cytosol)

4. Prephenate hydro-lyase (decarboxylating), EC 4.2.1.51, 4.2.1.91
   H+ + Prephenate → H2O + CO2 + Phenylpyruvate  (cytosol)

5. Prephenate:NAD+ oxidoreductase(decarboxylating), EC 1.3.1.12, 1.3.1.43, 1.3.1.52
   NAD + Prephenate → NADH + CO2 + p-hydroxyphenylpyruvate  (cytosol)

6. Phosphoenolpyruvate:D-erythrose-4-phosphate, EC 2.5.1.54, 4.1.2.15
   H2O + Phosphoenolpyruvate + D-Erythrose4-phosphate → Phosphate + H+ + DAHP  (cytosol)

7. 2-Dehydro-3-deoxy-D-arabino-heptonate 7-phosphate phosphate-lyase, EC 4.2.3.4, 4.6.1.3
   DAHP → Phosphate + H+ + 5-Dehydroquinate  (cytosol)

8. 3-Dehydroquinate hydro-lyase, EC 4.2.1.10
   5-Dehydroquinate → H2O + 3-Dehydroshikimate  (cytosol)

9. Shikimate:NADP+ 5-oxidoreductase, EC 1.1.1.25, 1.1.1.282
   NADP + Shikimate ⇌ NADPH + H+ + 3-Dehydroshikimate  (cytosol)

10. (1S,2R)-1-C-(indol-3-yl)glycerol 3-phosphate, EC 4.1.2.8, 4.2.1.20
   Glyceraldehyde3-phosphate + indol → Indoleglycerol phosphate  (cytosol)

11. ATP:shikimate 3-phosphotransferase, EC 2.7.1.71
   ATP + Shikimate → ADP + 3-phosphoshikimate  (cytosol)

12. Phosphoenolpyruvate:3-phosphoshikimate, EC 2.5.1.19
   Phosphoenolpyruvate + 3-phosphoshikimate ⇌ Phosphate + H+ + 5-O--1-Carboxyvinyl-3-phosphoshikimate  (cytosol)

13. 5-O-(1-Carboxyvinyl)-3-phosphoshikimate phosphate-lyase, EC 4.2.3.5
   5-O--1-Carboxyvinyl-3-phosphoshikimate → Phosphate + H+ + Chorismate  (cytosol)

14. Chorismate pyruvate-lyase (amino-accepting), EC 4.1.3.27
   NH3 + Chorismate → H2O + Pyruvate + H+ + Anthranilate  (cytosol)

15. N-(5-Phospho-D-ribosyl)anthranilate:pyrophosphate, EC 2.4.2.18
   Anthranilate + PRPP → PPi + N-5-phosphoribosyl-anthranilate  (cytosol)

16. N-(5-Phospho-beta-D-ribosyl)anthranilate ketol-isomerase, EC 5.3.1.24
   N-5-phosphoribosyl-anthranilate ⇌ 1-(2-carboxyphenylamino)-1-deoxyribulose 5-phosphate  (cytosol)

17. 1-(2-Carboxyphenylamino)-1-deoxy-D-ribulose-5-phosphate, EC 4.1.1.48
   H+ + 1-(2-carboxyphenylamino)-1-deoxyribulose 5-phosphate → H2O + CO2 + Indoleglycerol phosphate  (cytosol)

18. Chorismate pyruvate-lyase (amino-accepting), EC 4.1.3.27
   L-Glutamine + Chorismate → Pyruvate + L-Glutamate + H+ + Anthranilate  (cytosol)

19. Chorismate pyruvatemutase, EC 5.4.99.5
   Chorismate → Prephenate  (cytosol)

Subsystem: Phenylalanine, tyrosine and tryptophan biosynthesis